Molybdopterin biosynthesis in Trabulsiella odontotermitis

Class: Cofactor biosynthesis. Proteins placed by automatic annotation (unreviewed entries).

Member: molybdopterin synthase (EC 2.8.1.12). Genes: moaE (GM31_00085, A0A0L0H369)
  2 [molybdopterin-synthase sulfur-carrier protein]-C-terminal-Gly-aminoethanethioate + cyclic pyranopterin phosphate + H2O = molybdopterin + 2 [molybdopterin-synthase sulfur-carrier protein]-C-terminal Gly-Gly + 2 H(+) [RHEA:26333]
Member: molybdopterin adenylyltransferase (EC 2.7.7.75). Genes: mogA (GM31_11670, A0A0L0GGM7)
  molybdopterin + ATP + H(+) = adenylyl-molybdopterin + diphosphate [RHEA:31331]
Member: molybdopterin molybdotransferase (EC 2.10.1.1). Genes: GM31_07960 (A0A0L0H2V6)
  adenylyl-molybdopterin + molybdate = Mo-molybdopterin + AMP + H(+) [RHEA:35047]
Member: GTP 3',8-cyclase (EC 4.1.99.22). Genes: moaA (GM31_00065, A0A0L0H4I2)
  GTP + AH2 + S-adenosyl-L-methionine = (8S)-3',8-cyclo-7,8-dihydroguanosine 5'-triphosphate + 5'-deoxyadenosine + L-methionine + A + H(+) [RHEA:49576]
Member: cyclic pyranopterin monophosphate synthase (EC 4.6.1.17). Genes: moaC (GM31_00075, A0A0L0GT52)
  (8S)-3',8-cyclo-7,8-dihydroguanosine 5'-triphosphate = cyclic pyranopterin phosphate + diphosphate [RHEA:49580]
Other members. Genes: moaD (GM31_00080, A0A0L0GRN2), GM31_00070 (A0A0L0GRY1)
